Tetrahydrofolate interconversion in Pseudomonas arsenicoxydans

Class: One-carbon metabolism. Proteins placed by automatic annotation (unreviewed entries).

Member: glycine hydroxymethyltransferase (EC 2.1.2.1). Genes: glyA (CUN61_07565, A0A4P6G3E5), glyA (CUN61_09580, A0A4V0YJN1)
  (6R)-5,10-methylene-5,6,7,8-tetrahydrofolate + glycine + H2O = (6S)-5,6,7,8-tetrahydrofolate + L-serine [RHEA:15481]
Member: methylenetetrahydrofolate reductase (NADH) (EC 1.5.1.54); methylenetetrahydrofolate reductase [NAD(P)H] (EC 1.5.1.20). Genes: metF (CUN61_07195, A0A4P6FZ07)
  (6S)-5-methyl-5,6,7,8-tetrahydrofolate + NAD(+) = (6R)-5,10-methylene-5,6,7,8-tetrahydrofolate + NADH + H(+) [RHEA:19821]
Member: methylenetetrahydrofolate dehydrogenase (NADP(+)) (EC 1.5.1.5); methenyltetrahydrofolate cyclohydrolase (EC 3.5.4.9). Genes: folD (CUN61_21170, A0A4P6G5E3), folD (CUN61_25690, A0A4P6G8K3)
  (6R)-5,10-methylene-5,6,7,8-tetrahydrofolate + NADP(+) = (6R)-5,10-methenyltetrahydrofolate + NADPH [RHEA:22812]
  (6R)-5,10-methenyltetrahydrofolate + H2O = (6R)-10-formyltetrahydrofolate + H(+) [RHEA:23700]
Member: methenyltetrahydrofolate cyclohydrolase (EC 3.5.4.9); methylenetetrahydrofolate dehydrogenase (NADP(+)) (EC 1.5.1.5). Genes: folD (CUN61_17930, A0A4P6G513)
  (6R)-5,10-methenyltetrahydrofolate + H2O = (6R)-10-formyltetrahydrofolate + H(+) [RHEA:23700]
  (6R)-5,10-methylene-5,6,7,8-tetrahydrofolate + NADP(+) = (6R)-5,10-methenyltetrahydrofolate + NADPH [RHEA:22812]
